Organism: Diaminobutyricimonas LJ205, genome GCF_009755725.1 (Actinomycetota); 3 of 12 orthologous groups of one pathway present.

- CpaF, Flp/Tad pilus assembly ATPase CpaF/TadA (COG4962): GO591_RS03030 (WP_198295534.1, 409 aa)
- TadB, Flp/Tad pilus assembly platform protein TadB (COG4965): GO591_RS01795 (WP_157155236.1, 301 aa), GO591_RS03035 (WP_232466255.1, 287 aa)
- TadC, Flp/Tad pilus assembly platform protein TadC (COG2064): GO591_RS01795 (WP_157155236.1, 301 aa), GO591_RS03045 (WP_157155459.1, 311 aa)
Not found in this genome: CpaA (COG4960), CpaB (COG3745), CpaC (COG4964), CpaE (COG4963), Flp (COG3847), RcpB (COG6008), TadD (COG5010), TadE (COG4961), TadF (COG6007)

Pathway or system: Flp/Tad pili.
